Protein homeostasis > autophagy > phagophore expansion > ATG8-binding cargo receptor activities
Helianthus annuus, MapMan bin assignment (PLAZA 5.0)

Identifier: 19.3.3.1
Parent bin: Protein homeostasis > autophagy > phagophore expansion
Child terms with annotated genes: Protein homeostasis > autophagy > phagophore expansion > ATG8-binding cargo receptor activities > cargo receptor protein (ATI1/2) (2); Protein homeostasis > autophagy > phagophore expansion > ATG8-binding cargo receptor activities > cargo receptor protein (NBR1) (2); Protein homeostasis > autophagy > phagophore expansion > ATG8-binding cargo receptor activities > cargo receptor protein (ATI3) (3); Protein homeostasis > autophagy > phagophore expansion > ATG8-binding cargo receptor activities > cargo receptor protein (PUX7/8/9/13) (6)

Protein homeostasis > autophagy > phagophore expansion > ATG8-binding cargo receptor activities > cargo receptor protein (ATI1/2) (2):
HanXRQChr13g0426611, HanXRQChr04g0121161

Protein homeostasis > autophagy > phagophore expansion > ATG8-binding cargo receptor activities > cargo receptor protein (NBR1) (2):
- HanXRQChr10g0296081
- HanXRQChr16g0504701

Protein homeostasis > autophagy > phagophore expansion > ATG8-binding cargo receptor activities > cargo receptor protein (ATI3) (3):
- HanXRQChr17g0548871
- HanXRQChr17g0557991
- HanXRQChr17g0548881

Protein homeostasis > autophagy > phagophore expansion > ATG8-binding cargo receptor activities > cargo receptor protein (PUX7/8/9/13) (6):
HanXRQChr08g0224381, HanXRQChr08g0224401, HanXRQChr12g0365861, HanXRQChr13g0416781, HanXRQChr17g0533751, HanXRQChr17g0568711
